MapMan bin: Chromatin organisation > chromatin structure > DNA bridging > linker histone (H1)
Species: Arabidopsis thaliana
Database: MapMan bin assignment (MapMan store resource 532)
Identifier: 12.1.2.1
Parent bin: Chromatin organisation > chromatin structure > DNA bridging

Genes assigned to this bin (3):
- AT1G06760 (winged-helix DNA-binding transcription factor family protein)
- HIS1-3 (histone H1-3)
- AT2G30620 (winged-helix DNA-binding transcription factor family protein)
